Organism: Streptomyces scabiei 87.22. Proteins placed by automatic annotation (unreviewed entries).

Sub-pathway: FAD from FMN
Step 1 of 1: FAD synthase (EC 2.7.7.2); riboflavin kinase (EC 2.7.1.26). Genes: SCAB_25301 (C9Z245)
  FMN + ATP + H(+) = FAD + diphosphate [RHEA:17237]
  riboflavin + ATP = FMN + ADP + H(+) [RHEA:14357]

Pathway: FAD biosynthesis (cofactor biosynthesis) in Streptomyces scabiei 87.22.
